A KEGG organism pathway
Organism: Achromobacter mucicolens (Prokaryotes > Bacteria > Betaproteobacteria > Achromobacter)
Genes are placed on KEGG's reference pathway by orthology. The organism may not use every step.
Only part of this genome's gene assignments is listed here.

Genes:
- rpoA (PE062_23315): DNA-directed RNA polymerase subunit alpha [K03040; EC 2.7.7.6]
- rpoB (PE062_23565): DNA-directed RNA polymerase subunit beta [K03043; EC 2.7.7.6]
- rpoC (PE062_23560): DNA-directed RNA polymerase subunit beta' [K03046; EC 2.7.7.6]
- rpoZ (PE062_09155): DNA-directed RNA polymerase subunit omega [K03060; EC 2.7.7.6]

This pathway is RNA polymerase - Achromobacter mucicolens.
KEGG pathway amui03020
Class: Genetic Information Processing > Transcription
